beta-Alanine metabolism in Sporosarcina sp.
Subsystem of Sporosarcina_sp__MAG_02__testmultiplegenomes_RAST_fbamodel_SEED_model (TheMEMOLab/SalmonMicrobialGenomeAtlas_SMGA), a genome-scale metabolic model of Sporosarcina sp.. It holds 3 reactions and 5 genes.
The model file names no subsystems; reactions are grouped by the subsystem or pathway that their identifiers have in BiGG, VMH, KEGG or MetaCyc, so a group may be only a fragment of its pathway.

reaction | equation | compartment | EC | gene rule | PMID
L aspartate 1 carboxy lyase beta alanine forming | L-Aspartate + H+ -> CO2 + beta-Alanine | cytosol_0 | 4.1.1.11, 4.1.1.15 | Sporosarcina_sp._MAG_02__testmultiplegenomes.RAST.CDS.395 | -
3 aminopropanal NAD plus oxidoreductase | NADH + 2 H+ + beta-Alanine <-> H2O + NAD + 3-Aminopropanal | cytosol_0 | 1.2.1.-, 1.2.1.19, 1.2.1.3 | Sporosarcina_sp._MAG_02__testmultiplegenomes.RAST.CDS.979 or Sporosarcina_sp._MAG_02__testmultiplegenomes.RAST.CDS.35 or Sporosarcina_sp._MAG_02__testmultiplegenomes.RAST.CDS.834 | -
Pantoate beta alanine ligase AMP forming | ATP + beta-Alanine + Pantoate -> PPi + AMP + 2 H+ + PAN | cytosol_0 | 6.3.2.1 | Sporosarcina_sp._MAG_02__testmultiplegenomes.RAST.CDS.396 | -